MapMan bin: Carbohydrate metabolism > starch metabolism > degradation > hydrolysis and phosphorolysis > amylase activities > alpha amylase
Species: Allium sativum
Database: MapMan bin assignment (PLAZA 5.0)
Identifier: 3.2.3.3.1.1
Parent bin: Carbohydrate metabolism > starch metabolism > degradation > hydrolysis and phosphorolysis > amylase activities

Genes assigned to this bin (2):
- Asa6G01999
- Asa5G03020
